# Influenza A - Delphinapterus leucas (beluga whale)
KEGG pathway dle05164
Organism: Delphinapterus leucas (beluga whale) (Eukaryotes > Animals > Mammals > Artiodactyla)
Genes are placed on KEGG's reference pathway by orthology. The organism may not use every step.
Class: Human Diseases > Infectious disease: viral

Influenza is a contagious respiratory disease caused by influenza virus infection. Influenza A virus is responsible for both annual seasonal epidemics and periodic worldwide pandemics. Novel strains that cause pandemics arise from avian influenza virus by genetic reassortment among influenza viruses and two surface glycoproteins HA and NA form the basis of serologically distinct virus types. The innate immune system recognizes invaded virus through multiple mechanisms. Viral non-structural NS1 protein is a multifunctional virulence factor that interfere IFN-mediated antiviral response. It inhibits IFN production by blocking activation of transcription factors such as NF-kappa B and IRF3. NS1 further inhibits the activation of IFN-induced antiviral genes. PB1-F2 protein is another virulence factor that induce apoptosis of infected cells, which results in life-threatening bronchiolitis.

Interactions and regulation (reference wiring, genes placed by orthology):
  Key: -> activation, -| inhibition, => induced expression, =| repressed expression, --- binding, -+- dissociation, ..> indirect effect, -/- lost interaction, ... state change.
  DNAJB1 -| DNAJC3
  DNAJC3 -| EIF2AK2
  EIF2AK2 phosphorylates EIF2S1
  TLR4 -> TICAM1
  TICAM1 -> CHUK/IKBKB/IKBKG (indirect effect)
  CHUK/IKBKB/IKBKG phosphorylates NFKBIB/NFKBIA
  NFKBIB/NFKBIA -+- NFKB1/RELA
  NFKB1/RELA => IL1A/IL1B; IL6; IL12A/IL12B; TNF; CXCL8; 111185731 [CCL2]; CCL5; CXCL10; ICAM1; 111163101 [IFNA] group (111163101 [IFNA], 111163130 [IFNA], 111171121 [IFNA], 111171122 [IFNA]); IFNB1
  TLR7 -> MYD88
  MYD88 -> IRAK4
  IRAK4 -> CHUK/IKBKB; CHUK
  CHUK is linked to IRF7 (relation type not given)
  IRF7 => 111163101 [IFNA] group; IFNB1
  CHUK/IKBKB phosphorylates NFKBIB/NFKBIA
  TLR3 -> TICAM1
  IFIH1 -> MAVS
  MAVS -> CHUK/IKBKB/IKBKG (indirect effect)
  MAVS -> TRAF3
  TRAF3 -> the complex of TBK1 + IKBKE
  the complex of TBK1 + IKBKE -> IRF3 (phosphorylation)
  IRF3 => 111163101 [IFNA] group; IFNB1
  CALCOCO2 -| TBK1
  111163101 [IFNA] group -> IFNAR1/IFNAR2
  IFNAR1/IFNAR2 --- JAK1/TYK2
  JAK1/TYK2 -> STAT1/STAT2 (phosphorylation)
  STAT1/STAT2 --- IRF9
  IRF9 => MX1; OAS2; ADAR; PML
  IFNB1 -> IFNAR1/IFNAR2
  IFNG -> IFNGR1/IFNGR2
  IFNGR1/IFNGR2 --- JAK1/JAK2
  JAK1/JAK2 -> STAT1 (phosphorylation)
  SOCS3 -| STAT1/STAT2
  TNFSF10 -> TNFRSF10A/TNFRSF10B
  TNFRSF10A/TNFRSF10B -> the complex of FADD + TRADD
  the complex of FADD + TRADD -> CASP8
  CASP8 -> BID; CASP3
  BID -> BAX; BAK1
  BAK1 -> CYCS group (CYCS, 111172911 [CYC], 111174031 [CYC], 111174197 [CYC], 111174575 [CYC], 111175930 [CYC])
  CYCS group -> CASP9
  CASP9 -> CASP3
  BAX -> CYCS group
  CASP1 -> IL1B; IL18; IL33 (indirect effect)
  PIK3R2 group (PIK3R2, PIK3R3, PIK3R1, PIK3CA, PIK3CB, PIK3CD) -> Phosphatidylinositol-3,4,5-trisphosphate
  Phosphatidylinositol-3,4,5-trisphosphate -> AKT1/AKT3/AKT2
  CIITA => 111178664 [MHC2] group (111178664 [MHC2], 111178666 [MHC2], 111178668 [MHC2], 111178925 [MHC2], 111178927 [MHC2], 111178928 [MHC2], 111178929 [MHC2], 111178931 [MHC2], 115801463 [MHC2], 115804208 [MHC2])
  FASLG -> FAS
  FAS -> the complex of FADD + TRADD
  APAF1 -> CASP9
  PRKCA -> RAF1 (indirect effect)
  RAF1 -> MAP2K1/MAP2K2 (phosphorylation)
  MAP2K1/MAP2K2 -> MAPK1/MAPK3 (phosphorylation)

Genes:
  OAS2 (111162647): LOW QUALITY PROTEIN: 2'-5'-oligoadenylate synthase 2-like [K14216; EC 2.7.7.84]
  MAPK1 (111163022): mitogen-activated protein kinase 1 isoform X1 [K04371; EC 2.7.11.24]
  111163101: interferon alpha [K05414]
  111163130: interferon alpha [K05414]
  CIITA (111163553): MHC class II transactivator isoform X1 [K08060; EC 2.7.11.1]
  TRIM25 (111163657): E3 ubiquitin/ISG15 ligase TRIM25 isoform X1 [K10652; EC 2.3.2.27]
  CCL5 (111163675): C-C motif chemokine 5 [K12499]
  IFNAR1 (111163780): interferon alpha/beta receptor 1 isoform X1 [K05130]
  MX1 (111163861): interferon-induced GTP-binding protein Mx [K14754]
  TMPRSS2 (111163868): transmembrane protease serine 2 isoform X1 [K09633; EC 3.4.21.122]
  IFNAR2 (111163874): interferon alpha/beta receptor 2 isoform X3 [K05131]
  IFNGR2 (111163885): interferon gamma receptor 2 [K05133]
  111164107: polyadenylate-binding protein 2 isoform X1 [K14396]
  IRF9 (111164116): LOW QUALITY PROTEIN: interferon regulatory factor 9 [K04693]
  MYD88 (111164350): myeloid differentiation primary response protein MyD88 isoform X1 [K04729]
  KPNA5 (111164970): importin subunit alpha-6 [K15042]
  NXT2 (111165779): NTF2-related export protein 2 isoform X1 [K14285]
  SLC25A31 (111165889): ADP/ATP translocase 4 [K05863]
  TICAM1 (111165914): TIR domain-containing adapter molecule 1 [K05842]
  MAP2K2 (111165994): dual specificity mitogen-activated protein kinase kinase 2 isoform X1 [K04369; EC 2.7.12.2]
  TYK2 (111166017): non-receptor tyrosine-protein kinase TYK2 isoform X1 [K11219; EC 2.7.10.2]
  ICAM1 (111166053): intercellular adhesion molecule 1 [K06490]
  RAB11B (111166086): ras-related protein Rab-11B [K07905]
  IFNGR1 (111166198): interferon gamma receptor 1 [K05132]
  CALCOCO2 (111166325): calcium-binding and coiled-coil domain-containing protein 2 [K21348]
  PIK3R2 (111166652): phosphatidylinositol 3-kinase regulatory subunit beta [K02649]
  NLRP3 (111166657): NACHT, LRR and PYD domains-containing protein 3 isoform X1 [K12800]
  DNAJB1 (111166701): dnaJ homolog subfamily B member 1 [K09507]
  IL18 (111166897): interleukin-18 isoform X1 [K05482]
  TMPRSS4 (111166903): LOW QUALITY PROTEIN: transmembrane protease serine 4 [K09635; EC 3.4.21.-]
  ADAR (111166955): double-stranded RNA-specific adenosine deaminase isoform X1 [K12968; EC 3.5.4.37]
  FDPS (111167172): farnesyl pyrophosphate synthase isoform X1 [K00787; EC 2.5.1.1, 2.5.1.10]
  TLR7 (111167211): toll-like receptor 7 isoform X1 [K05404]
  NLRX1 (111167417): NLR family member X1 isoform X1 [K12653]
  CASP1 (111167579): caspase-1 [K01370; EC 3.4.22.36]
  PLG (111167658): plasminogen isoform X1 [K01315; EC 3.4.21.7]
  TMPRSS11D (111168142): transmembrane protease serine 11D [K09641; EC 3.4.21.-]
  SLC25A6 (111168263): ADP/ATP translocase 3 [K05863]
  RAF1 (111168973): RAF proto-oncogene serine/threonine-protein kinase isoform X1 [K04366; EC 2.7.11.1]
  SLC25A5 (111169059): ADP/ATP translocase 2 [K05863]
  FASLG (111170265): tumor necrosis factor ligand superfamily member 6 [K04389]
  IRF7 (111170280): interferon regulatory factor 7 isoform X1 [K09447]
  ACTB (111170344): actin, cytoplasmic 1 [K05692]
  NUP98 (111170575): nuclear pore complex protein Nup98-Nup96 isoform X1 [K14297]
  IL12B (111170635): interleukin-12 subunit beta [K05425]
  TNF (111170657): tumor necrosis factor [K03156]
  NXF3 (111170887): nuclear RNA export factor 3 [K14284]
  IKBKG (111170969): NF-kappa-B essential modulator isoform X1 [K07210]
  111171121: interferon alpha [K05414]
  111171122: interferon alpha [K05414]
  111171143: LOW QUALITY PROTEIN: nuclear RNA export factor 2-like [K14284]
  KPNA1 (111171491): importin subunit alpha-5 [K23940]
  STAT1 (111171663): signal transducer and activator of transcription 1-alpha/beta isoform X1 [K11220]
  CASP8 (111171726): caspase-8 [K04398; EC 3.4.22.61]
  CHUK (111172396): inhibitor of nuclear factor kappa-B kinase subunit alpha isoform X1 [K04467; EC 2.7.11.10]
  FAS (111172519): tumor necrosis factor receptor superfamily member 6 isoform X1 [K04390]
  IFIH1 (111172800): interferon-induced helicase C domain-containing protein 1 [K12647; EC 5.6.2.6]
  111172911: cytochrome c [K08738]
  EIF2S1 (111173047): eukaryotic translation initiation factor 2 subunit 1 [K03237]
  NFKBIA (111173225): NF-kappa-B inhibitor alpha [K04734]
  CASP3 (111173401): caspase-3 isoform X1 [K02187; EC 3.4.22.56]
  SLC25A4 (111173410): ADP/ATP translocase 1 [K05863]
  TLR3 (111173425): toll-like receptor 3 [K05401]
  IKBKB (111173552): inhibitor of nuclear factor kappa-B kinase subunit beta isoform X1 [K07209; EC 2.7.11.10]
  IFNG (111173770): interferon gamma [K04687]
  TBK1 (111173795): serine/threonine-protein kinase TBK1 [K05410; EC 2.7.11.10]
  CDK4 (111173824): cyclin-dependent kinase 4 isoform X1 [K02089; EC 2.7.11.22]
  PIK3CA (111173839): phosphatidylinositol 4,5-bisphosphate 3-kinase catalytic subunit alpha isoform [K00922; EC 2.7.1.153]
  STAT2 (111173869): signal transducer and activator of transcription 2 isoform X1 [K11221]
  TNFSF10 (111173963): tumor necrosis factor ligand superfamily member 10 isoform X1 [K04721]
  111174031: cytochrome c [K08738]
  IRAK4 (111174096): interleukin-1 receptor-associated kinase 4 isoform X1 [K04733; EC 2.7.11.1]
  111174197: cytochrome c [K08738]
  IL12A (111174517): interleukin-12 subunit alpha [K05406]
  IL33 (111174550): interleukin-33 isoform X1 [K12967]
  IFNB1 (111174560): interferon beta [K05415]
  111174575: cytochrome c [K08738]
  JAK2 (111174651): tyrosine-protein kinase JAK2 [K04447; EC 2.7.10.2]
  EIF2AK2 (111174878): interferon-induced, double-stranded RNA-activated protein kinase isoform X1 [K16195; EC 2.7.11.1]
  KPNA6 (111175505): importin subunit alpha-7 isoform X1 [K15042]
  PIK3R3 (111175760): phosphatidylinositol 3-kinase regulatory subunit gamma isoform X1 [K02649]
  111175930: cytochrome c [K08738]
  AKT1 (111176008): RAC-alpha serine/threonine-protein kinase isoform X1 [K04456; EC 2.7.11.1]
  TRAF3 (111176049): TNF receptor-associated factor 3 isoform X1 [K03174]
  111176089: trypsin-like [K01312; EC 3.4.21.4]
  DNAJC3 (111176449): dnaJ homolog subfamily C member 3 [K09523]
  BID (111176587): BH3-interacting domain death agonist isoform X1 [K04726]
  TNFRSF1A (111176656): tumor necrosis factor receptor superfamily member 1A [K03158]
  TLR4 (111177277): toll-like receptor 4 isoform X1 [K10160]
  AKT3 (111177559): RAC-gamma serine/threonine-protein kinase [K04456; EC 2.7.11.1]
  RAB11A (111177738): ras-related protein Rab-11A isoform X1 [K07904]
  MAP2K1 (111177745): dual specificity mitogen-activated protein kinase kinase 1 [K04368; EC 2.7.12.2]
  PML (111177808): protein PML isoform X1 [K10054; EC 2.3.2.-]
  JAK1 (111178461): tyrosine-protein kinase JAK1 [K11217; EC 2.7.10.2]
  111178664: HLA class II histocompatibility antigen, DM beta chain isoform X1 [K06752]
  111178666: HLA class II histocompatibility antigen, DM alpha chain isoform X1 [K06752]
  111178668: HLA class II histocompatibility antigen, DO alpha chain-like [K06752]
  BAK1 (111178690): bcl-2 homologous antagonist/killer isoform X1 [K14021]
  CCND3 (111178811): G1/S-specific cyclin-D3 isoform X1 [K10152]
  111178925: boLa class II histocompatibility antigen, DQB*0101 beta chain isoform X2 [K06752]
  111178927: HLA class II histocompatibility antigen, DQ alpha 2 chain [K06752]
  111178928: DLA class II histocompatibility antigen, DR-1 beta chain [K06752]
  111178929: HLA class II histocompatibility antigen, DRB1-4 beta chain isoform X1 [K06752]
  111178931: HLA class II histocompatibility antigen, DR alpha chain [K06752]
  NFKB1 (111179110): nuclear factor NF-kappa-B p105 subunit isoform X1 [K02580]
  PIK3CB (111179235): phosphatidylinositol 4,5-bisphosphate 3-kinase catalytic subunit beta isoform isoform X1 [K00922; EC 2.7.1.153]
  PABPN1L (111179339): embryonic polyadenylate-binding protein 2 isoform X1 [K14396]
  TRADD (111179654): tumor necrosis factor receptor type 1-associated DEATH domain protein [K03171]
  CYCS (111180543): cytochrome c [K08738]
  IRF3 (111180609): interferon regulatory factor 3 isoform X1 [K05411]
  BAX (111180640): apoptosis regulator BAX isoform X1 [K02159]
  HNRNPUL1 (111180827): heterogeneous nuclear ribonucleoprotein U-like protein 1 isoform X1 [K15047]
  AKT2 (111180855): RAC-beta serine/threonine-protein kinase [K04456; EC 2.7.11.1]
  NFKBIB (111180882): NF-kappa-B inhibitor beta [K02581]
  CDK6 (111180943): cyclin-dependent kinase 6 isoform X1 [K02091; EC 2.7.11.22]
  CPSF4 (111181918): cleavage and polyadenylation specificity factor subunit 4 isoform X1 [K14404]
  IL6 (111181978): interleukin-6 [K05405]
  PYCARD (111182108): apoptosis-associated speck-like protein containing a CARD [K12799]
  MAPK3 (111182181): mitogen-activated protein kinase 3 [K04371; EC 2.7.11.24]
  PRKCB (111182232): protein kinase C beta type isoform X1 [K19662; EC 2.7.11.13]
  KPNA7 (111182311): importin subunit alpha-8 [K15043]
  VDAC1 (111182441): voltage-dependent anion-selective channel protein 1 [K05862]
  KPNA2 (111182638): importin subunit alpha-1 [K15043]
  ACTG1 (111182710): actin, cytoplasmic 2 [K05692]
  SOCS3 (111182757): suppressor of cytokine signaling 3 [K04696]
  CPSF4L (111182880): putative cleavage and polyadenylation specificity factor subunit 4-like protein [K14404]
  PRKCA (111182917): protein kinase C alpha type isoform X1 [K02677; EC 2.7.11.13]
  FADD (111183629): FAS-associated death domain protein [K02373]
  RELA (111183745): transcription factor p65 isoform X1 [K04735]
  NXF1 (111183845): nuclear RNA export factor 1 [K14284]
  MAVS (111184404): mitochondrial antiviral-signaling protein isoform X1 [K12648]
  RNASEL (111184628): 2-5A-dependent ribonuclease [K01165]
  IKBKE (111184753): inhibitor of nuclear factor kappa-B kinase subunit epsilon isoform X1 [K07211; EC 2.7.11.10]
  111184995: tryptase-2-like [K01340; EC 3.4.21.59]
  111184996: tryptase-2-like [K01340; EC 3.4.21.59]
  NXT1 (111185042): NTF2-related export protein 1 isoform X1 [K14285]
  CREBBP (111185248): CREB-binding protein isoform X1 [K04498; EC 2.3.1.48]
  TNFRSF10A (111185435): tumor necrosis factor receptor superfamily member 10A isoform X1 [K04722]
  TNFRSF10B (111185436): tumor necrosis factor receptor superfamily member 10B-like isoform X1 [K04722]
  111185731: C-C motif chemokine 2 [K14624]
  PIK3R1 (111185984): phosphatidylinositol 3-kinase regulatory subunit alpha isoform X1 [K02649]
  EP300 (111186470): histone acetyltransferase p300 [K04498; EC 2.3.1.48]
  XPO1 (111186507): exportin-1 isoform X1 [K14290]
  RAE1 (111186696): mRNA export factor isoform X1 [K14298]
  CASP9 (111187099): caspase-9 [K04399; EC 3.4.22.62]
  PIK3CD (111187262): phosphatidylinositol 4,5-bisphosphate 3-kinase catalytic subunit delta isoform [K00922; EC 2.7.1.153]
  IL1B (111187492): interleukin-1 beta [K04519]
  IL1A (111187501): interleukin-1 alpha [K04383]
  CXCL10 (111187597): C-X-C motif chemokine 10 [K12671]
  CXCL8 (111187634): interleukin-8 isoform X1 [K10030]
  APAF1 (111187821): apoptotic protease-activating factor 1 [K02084]
  115801463: HLA class II histocompatibility antigen, DO beta chain [K06752]
  115804208: LOW QUALITY PROTEIN: HLA class II histocompatibility antigen, DRB1-4 beta chain-like [K06752]

Compounds on the reference map, across all species:
Hydrogen peroxide; H+; Phosphatidylinositol-3,4,5-trisphosphate

Diseases:
  Influenza (H00398)
  Avian influenza (H00399)

Related pathways:
  Terpenoid backbone biosynthesis; Nucleocytoplasmic transport; mRNA surveillance pathway; MAPK signaling pathway; Cell cycle; Endocytosis; Apoptosis; Toll-like receptor signaling pathway; NOD-like receptor signaling pathway; RIG-I-like receptor signaling pathway; JAK-STAT signaling pathway; Viral myocarditis
